guanine and guanosine salvage I

Organism: Lactococcus lactis 1064-C11
Source: Lactococcus_lactis_1064_C11_PGDB PathoLogic 1.0 (computationally predicted pathway/genome database)

Steps:
1. guanosine + phosphate <=> guanine + α-D-ribose-1-phosphate (EC 2.4.2.15, 2.4.2.1; RXN0-5199)
   enzyme: Purine nucleoside phosphorylase DeoD-type, encoded by deoD (PPHIGDPK_00332)
2. guanine + 5-phospho-α-D-ribose 1-diphosphate => GMP + diphosphate (EC 2.4.2.8; GUANPRIBOSYLTRAN-RXN)
   enzyme: Xanthine phosphoribosyltransferase, encoded by xpt (PPHIGDPK_00178)
   enzyme: Hypoxanthine-guanine phosphoribosyltransferase, encoded by hpt_2 (PPHIGDPK_02236), hpt_1 (PPHIGDPK_01310)

Genes (4): deoD, xpt, hpt_2, hpt_1

Identifier: PWY-6620
Pathway class: Guanine and Guanosine Salvage
Linked pathways: GMP -> superpathway of guanosine nucleotides de novo biosynthesis II
Evidence: computational
